Vitamin B6 metabolism in Acidaminococcus sp HPA0509
Subsystem of AGORA2 Acidaminococcus sp HPA0509, a genome-scale metabolic model of Acidaminococcus sp HPA0509, version 2.01. It holds 7 reactions and 5 genes.

1. Erythrose 4-phosphate dehydrogenase, EC 1.2.1.72
   D-Erythrose 4-phosphate + H2O + NAD+ <-> 4-Phospho-D-erythronate + 2 H+ + NADH  (cytosol)
   Genes: HMPREF1479_RS01555

2. Pyridoxine biosynthesis glutamine amidotransferase, EC 2.4.2.-
   Glyceraldehyde 3-phosphate + L-glutamine + D-ribulose 5-phosphate(2-) -> L-glutamate + 3 H2O + H+ + phosphate + Pyridoxal 5-phosphate  (cytosol)

3. O-Phospho-4-hydroxy-L-threonine:2-oxoglutarate aminotransferase, EC 2.6.1.52
   L-glutamate + 2-Oxo-3-hydroxy-4-phosphobutanoate <-> 2-Oxoglutarate + O-Phospho-4-hydroxy-L-threonine  (cytosol)
   Genes: HMPREF1479_RS09625

4. 4-Hydroxy-L-threonine synthase, EC 4.2.3.1
   H2O + O-Phospho-4-hydroxy-L-threonine -> 4-Hydroxy-L-threonine + phosphate  (cytosol)
   Genes: HMPREF1479_RS04695

5. Pyridoxamine Kinase, EC 2.7.1.35
   ATP + Pyridoxamine -> ADP + H+ + Pyridoxamine 5-phosphate  (cytosol)
   Genes: HMPREF1479_RS03635 or HMPREF1479_RS04735

6. Pyridoxal Kinase, EC 2.7.1.35
   ATP + Pyridoxal -> ADP + H+ + Pyridoxal 5-phosphate  (cytosol)
   Genes: HMPREF1479_RS04735 or HMPREF1479_RS03635

7. Pyridoxine Kinase, EC 2.7.1.35
   ATP + Pyridoxine -> ADP + H+ + Pyridoxine 5-phosphate  (cytosol)
   Genes: HMPREF1479_RS03635 or HMPREF1479_RS04735